Organism: Nicotiana attenuata. Proteins placed by automatic annotation (unreviewed entries).

Sub-pathway: CDP-diacylglycerol from sn-glycerol 3-phosphate
Step 2 of 3: 1-acylglycerol-3-phosphate O-acyltransferase (EC 2.3.1.51). Genes: LPAT4_1 (A4A49_05800, A0A1J6HXF4), LPAT5 (A4A49_21638, A0A1J6ISD2), LPAT4_0 (A4A49_27824, A0A314KQW2), LPAT2 (A4A49_19471, A0A314KSX6), PLS1 (A4A49_08043, A0A314L6J1)
  a 1-acyl-sn-glycero-3-phosphate + an acyl-CoA = a 1,2-diacyl-sn-glycero-3-phosphate + CoA [RHEA:19709]
Step 3 of 3: phosphatidate cytidylyltransferase (EC 2.7.7.41). Genes: CDS1_1 (A4A49_02596, A0A1J6IEC1), CDS4 (A4A49_41491, A0A1J6ISL8), CDS1_0 (A4A49_08488, A0A314LD62)
  a 1,2-diacyl-sn-glycero-3-phosphate + CTP + H(+) = a CDP-1,2-diacyl-sn-glycerol + diphosphate [RHEA:16229]

Not placed at a step:
Other members. Genes: A4A49_23804 (A0A314L3W0)

Pathway: CDP-diacylglycerol biosynthesis (phospholipid metabolism) in Nicotiana attenuata.
